Glycine biosynthesis in Sphingomonas taxi

Class: Amino-acid biosynthesis. Proteins placed by automatic annotation (unreviewed entries).

Sub-pathway: glycine from L-serine
Step 1 of 1: glycine hydroxymethyltransferase (EC 2.1.2.1). Genes: glyA (MC45_12805, A0A097EHR1)
  (6R)-5,10-methylene-5,6,7,8-tetrahydrofolate + glycine + H2O = (6S)-5,6,7,8-tetrahydrofolate + L-serine [RHEA:15481]
